Organism: Legionella israelensis. Proteins placed by automatic annotation (unreviewed entries).

Other members. Genes: xapA (Lisr_1643, A0A0W0VL47)

Pathway: purine nucleoside salvage (purine metabolism) in Legionella israelensis.
